L-methionine biosynthesis via de novo pathway in Streptococcus thermophilus LMG 18311

Class: Amino-acid biosynthesis. Proteins placed by automatic annotation (unreviewed entries).

Sub-pathway: L-homoserine from L-aspartate
Step 1 of 3: aspartate kinase (EC 2.7.2.4). Genes: lysC (stu0378, Q5M5S5)
  L-aspartate + ATP = 4-phospho-L-aspartate + ADP [RHEA:23776]
Step 2 of 3: aspartate-semialdehyde dehydrogenase (EC 1.2.1.11). Genes: asd (stu1298, Q5M3S1)
  L-aspartate 4-semialdehyde + phosphate + NADP(+) = 4-phospho-L-aspartate + NADPH + H(+) [RHEA:24284]
Step 3 of 3: homoserine dehydrogenase (EC 1.1.1.3). Genes: hom (stu0469, Q5M5K6)
  L-homoserine + NADP(+) = L-aspartate 4-semialdehyde + NADPH + H(+) [RHEA:15761]

Sub-pathway: L-methionine from L-homocysteine (MetE route)
Step 1 of 1: 5-methyltetrahydropteroyltriglutamate--homocysteine S-methyltransferase (EC 2.1.1.14). Genes: metE (stu0785, Q5M4U8)
  5-methyltetrahydropteroyltri-L-glutamate + L-homocysteine = tetrahydropteroyltri-L-glutamate + L-methionine [RHEA:21196]
